Pyridoxal 5'-phosphate salvage in Streptomonospora litoralis

Class: Cofactor metabolism. Proteins placed by automatic annotation (unreviewed entries).

Sub-pathway: pyridoxal 5'-phosphate from pyridoxine 5'-phosphate
Step 1 of 1: pyridoxal 5'-phosphate synthase (EC 1.4.3.5). Genes: pdxH1 (EKD16_02365, A0A4P6Q0G2)
  pyridoxine 5'-phosphate + O2 = pyridoxal 5'-phosphate + H2O2 [RHEA:15149]
  pyridoxamine 5'-phosphate + O2 + H2O = pyridoxal 5'-phosphate + H2O2 + NH4(+) [RHEA:15817]
